Organism: Palleronia sediminis. Proteins placed by automatic annotation (unreviewed entries).

Sub-pathway: L-homocysteine from S-adenosyl-L-homocysteine
Step 1 of 1: adenosylhomocysteinase (EC 3.13.2.1). Genes: ahcY (E2L08_10255, A0A4R6ADC0)
  S-adenosyl-L-homocysteine + H2O = L-homocysteine + adenosine [RHEA:21708]

Pathway: L-homocysteine biosynthesis (amino-acid biosynthesis) in Palleronia sediminis.
